# Pentose phosphate pathway - Spiroplasma turonicum
KEGG pathway stur00030
Organism: Spiroplasma turonicum (Prokaryotes > Bacteria > Mycoplasmatota > Spiroplasma)
Genes are placed on KEGG's reference pathway by orthology. The organism may not use every step.
Class: Metabolism > Carbohydrate metabolism

[Pentose phosphate pathway (Pentose phosphate cycle) (module M00004, partly present)]
(1) beta-D-Glucose 6-phosphate => D-Glucono-1,5-lactone 6-phosphate. Reaction R02736 or R10907. No gene is listed for this step.
(2) D-Glucono-1,5-lactone 6-phosphate => 6-Phospho-D-gluconate. Reaction R02035. No gene is listed for this step.
(3) 6-Phospho-D-gluconate => D-Ribulose 5-phosphate. Reaction R01528 or R10221. No gene is listed for this step.
(4) D-Ribulose 5-phosphate <=> D-Xylulose 5-phosphate (R01529, EC 5.1.3.1). Catalysed by ribulose-phosphate 3-epimerase: rpe (STURON_00183).
(5) From the product of step 3: D-Ribulose 5-phosphate <=> D-Ribose 5-phosphate. D-Ribose 5-phosphate <=> D-Ribulose 5-phosphate (R01056, EC 5.3.1.6). Catalysed by ribose 5-phosphate isomerase B: rpiB (STURON_0042).
(6) D-Ribose 5-phosphate + D-Xylulose 5-phosphate <=> Sedoheptulose 7-phosphate + D-Glyceraldehyde 3-phosphate. Sedoheptulose 7-phosphate + D-Glyceraldehyde 3-phosphate <=> D-Ribose 5-phosphate + D-Xylulose 5-phosphate (R01641, EC 2.2.1.1). Catalysed by transketolase: tkt (STURON_00495).
(7) Sedoheptulose 7-phosphate + D-Glyceraldehyde 3-phosphate <=> D-Erythrose 4-phosphate + D-Fructose 6-phosphate. Reaction R08575. No gene is listed for this step.
(8) D-Erythrose 4-phosphate + D-Xylulose 5-phosphate <=> D-Fructose 6-phosphate + D-Glyceraldehyde 3-phosphate. D-Fructose 6-phosphate + D-Glyceraldehyde 3-phosphate <=> D-Erythrose 4-phosphate + D-Xylulose 5-phosphate (R01067, EC 2.2.1.1). Catalysed by transketolase: tkt.
(9) D-Fructose 6-phosphate <=> alpha-D-Glucose 6-phosphate. alpha-D-Glucose 6-phosphate <=> D-Fructose 6-phosphate (R13199, EC 5.3.1.9). Catalysed by glucose-6-phosphate isomerase: pgi (STURON_00222).
(10) alpha-D-Glucose 6-phosphate <=> beta-D-Glucose 6-phosphate (R02739, EC 5.3.1.9). Catalysed by glucose-6-phosphate isomerase: pgi.

[Formaldehyde assimilation, ribulose monophosphate pathway (module M00345, partly present)]
(1) D-Ribulose 5-phosphate + Formaldehyde <=> D-arabino-Hex-3-ulose 6-phosphate. Reaction R05338. No gene is listed for this step.
(2) D-arabino-Hex-3-ulose 6-phosphate <=> D-Fructose 6-phosphate. Reaction R05339. No gene is listed for this step.
(3) D-Fructose 6-phosphate => D-Fructose 1,6-bisphosphate. ATP + D-Fructose 6-phosphate <=> ADP + D-Fructose 1,6-bisphosphate (R00756, EC 2.7.1.11). Catalysed by 6-phosphofructokinase 1: pfkA (STURON_00919).
(4) D-Fructose 1,6-bisphosphate <=> D-Glyceraldehyde 3-phosphate. D-Fructose 1,6-bisphosphate <=> Glycerone phosphate + D-Glyceraldehyde 3-phosphate (R01068, EC 4.1.2.13). Catalysed by fructose-bisphosphate aldolase, class II: fbaA (STURON_001049).

[Further reactions]
D-Ribose 5-phosphate <=> 5-Phospho-alpha-D-ribose 1-diphosphate. ATP + D-Ribose 5-phosphate <=> AMP + 5-Phospho-alpha-D-ribose 1-diphosphate (R01049, EC 2.7.6.1). Catalysed by ribose-phosphate pyrophosphokinase: prs (STURON_001069).
D-Glyceraldehyde 3-phosphate => 3-Phospho-D-glycerate. D-Glyceraldehyde 3-phosphate + NADP+ + H2O <=> 3-Phospho-D-glycerate + NADPH + H+ (R01058, EC 1.2.1.9). Catalysed by glyceraldehyde-3-phosphate dehydrogenase (NADP+): gapN (STURON_00226).
D-Fructose 1,6-bisphosphate => D-Fructose 6-phosphate. D-Fructose 1,6-bisphosphate + H2O <=> D-Fructose 6-phosphate + Orthophosphate (R00762, EC 3.1.3.11). Catalysed by fructose-1,6-bisphosphatase II: glpX (STURON_00869).
alpha-D-Glucose 6-phosphate <=> beta-D-Fructose 6-phosphate (R02740, EC 5.3.1.9). Catalysed by glucose-6-phosphate isomerase: pgi.
alpha-D-Ribose 1-phosphate <=> D-Ribose 5-phosphate (R01057, EC 5.4.2.2). Catalysed by phosphoglucomutase: manB (STURON_00823).
2-Deoxy-D-ribose 5-phosphate <=> D-Glyceraldehyde 3-phosphate. 2-Deoxy-D-ribose 5-phosphate <=> D-Glyceraldehyde 3-phosphate + Acetaldehyde (R01066, EC 4.1.2.4). Catalysed by deoxyribose-phosphate aldolase: deoC (STURON_00396).

[Modules complete in this genome]
PRPP biosynthesis, ribose-5P => PRPP (M00005)
